# MicroRNAs in cancer - Prionailurus viverrinus (fishing cat)
KEGG pathway pviv05206
Organism: Prionailurus viverrinus (fishing cat) (Eukaryotes > Animals > Mammals > Carnivora)
The steps and any description are KEGG's general ones. This genome's genes are matched to them by orthology.
Class: Human Diseases > Cancer: overview

Genes:
WNT3 (125151215): proto-oncogene Wnt-3 [K00312]
WNT3A (125160069): protein Wnt-3a [K00312]
HMOX1 (125171138): heme oxygenase 1 [K00510; EC 1.14.14.18]
DNMT1 (125157114): DNA (cytosine-5)-methyltransferase 1 isoform X1 [K00558; EC 2.1.1.37]
PIK3CD (125172980): phosphatidylinositol 4,5-bisphosphate 3-kinase catalytic subunit delta isoform isoform X1 [K00922; EC 2.7.1.153]
PIK3CB (125174838): phosphatidylinositol 4,5-bisphosphate 3-kinase catalytic subunit beta isoform [K00922; EC 2.7.1.153]
PIK3CA (125175184): phosphatidylinositol 4,5-bisphosphate 3-kinase catalytic subunit alpha isoform [K00922; EC 2.7.1.153]
PTEN (125147837): phosphatidylinositol 3,4,5-trisphosphate 3-phosphatase and dual-specificity protein phosphatase PTEN isoform X1 [K01110; EC 3.1.3.16, 3.1.3.48, 3.1.3.67]
PLCG1 (125161716): 1-phosphatidylinositol 4,5-bisphosphate phosphodiesterase gamma-1 isoform X1 [K01116; EC 3.1.4.11]
PLAU (125147422): urokinase-type plasminogen activator [K01348; EC 3.4.21.73]
MMP9 (125163039): matrix metalloproteinase-9 [K01403; EC 3.4.24.35]
GLS2 (125170446): glutaminase liver isoform, mitochondrial isoform X1 [K01425; EC 3.5.1.2]
GLS (125173415): glutaminase kidney isoform, mitochondrial isoform X1 [K01425; EC 3.5.1.2]
APC (125146806): adenomatous polyposis coli protein isoform X1 [K02085]
APC2 (125159701): adenomatous polyposis coli protein 2 [K02085]
CDK6 (125161240): cyclin-dependent kinase 6 [K02091; EC 2.7.11.22]
BCL2 (125149087): apoptosis regulator Bcl-2 isoform X1 [K02161]
BCL2L2 (125167926): bcl-2-like protein 2 [K02163]
CASP3 (125163566): caspase-3 isoform X1 [K02187; EC 3.4.22.56]
FZD3 (125164287): frizzled-3 isoform X1 [K02329]
MCL1 (125159502): induced myeloid leukemia cell differentiation protein Mcl-1 [K02539]
NFKB1 (125163593): nuclear factor NF-kappa-B p105 subunit isoform X1 [K02580]
NOTCH1 (125150308): neurogenic locus notch homolog protein 1 isoform X1 [K02599]
PIK3R2 (125150373): phosphatidylinositol 3-kinase regulatory subunit beta [K02649]
PIK3R1 (125161995): phosphatidylinositol 3-kinase regulatory subunit alpha isoform X1 [K02649]
PIK3R3 (125172124): phosphatidylinositol 3-kinase regulatory subunit gamma isoform X1 [K02649]
PRKCA (125151135): protein kinase C alpha type [K02677; EC 2.7.11.13]
HRAS (125146782): GTPase HRas isoform X1 [K02833]
SOS1 (125161831): son of sevenless homolog 1 isoform X1 [K03099]
SOS2 (125167677): son of sevenless homolog 2 isoform X1 [K03099]
PDGFA (125154510): platelet-derived growth factor subunit A isoform X1 [K04359]
EGFR (125160878): epidermal growth factor receptor isoform X1 [K04361; EC 2.7.10.1]
PDGFRA (125163328): platelet-derived growth factor receptor alpha [K04363; EC 2.7.10.1]
GRB2 (125151442): growth factor receptor-bound protein 2 [K04364]
RAF1 (125152491): RAF proto-oncogene serine/threonine-protein kinase isoform X1 [K04366; EC 2.7.11.1]
MAP2K1 (125167652): dual specificity mitogen-activated protein kinase kinase 1 [K04368; EC 2.7.12.2]
MAP2K2 (125149335): dual specificity mitogen-activated protein kinase kinase 2 [K04369; EC 2.7.12.2]
MAPK1 (125149069): mitogen-activated protein kinase 1 [K04371; EC 2.7.11.24]
MAPK3 (125154521): mitogen-activated protein kinase 3 isoform X1 [K04371; EC 2.7.11.24]
MYC (125156689): myc proto-oncogene protein [K04377]
STMN1 (125173821): stathmin 1 [K04381]
CRKL (125149234): crk-like protein [K04438]
CRK (125152159): adapter molecule crk isoform X1 [K04438]
RPS6KA5 (125168763): ribosomal protein S6 kinase alpha-5 isoform X1 [K04445; EC 2.7.11.1]
TP53 (125151405): cellular tumor antigen p53 [K04451]
MAPK7 (125151410): mitogen-activated protein kinase 7 [K04464; EC 2.7.11.24]
CREBBP (125154001): CREB-binding protein isoform X1 [K04498; EC 2.3.1.48]
EP300 (125170911): histone acetyltransferase p300 isoform X1 [K04498; EC 2.3.1.48]
CCND1 (125176918): G1/S-specific cyclin-D1 [K04503]
RHOA (125151867): transforming protein RhoA [K04513]
ROCK1 (125148757): rho-associated protein kinase 1 isoform X1 [K04514; EC 2.7.11.39]
BMPR2 (125172537): bone morphogenetic protein receptor type-2 [K04671; EC 2.7.11.30]
STAT3 (125158440): signal transducer and activator of transcription 3 isoform X1 [K04692]
SOCS1 (125154622): suppressor of cytokine signaling 1 [K04694]
PIM1 (125166600): serine/threonine-protein kinase pim-1 [K04702; EC 2.7.11.1]
ATM (125176182): serine-protein kinase ATM isoform X1 [K04728; EC 2.7.11.1]
ERBB2 (125158497): receptor tyrosine-protein kinase erbB-2 [K05083; EC 2.7.10.1]
ERBB3 (125169914): receptor tyrosine-protein kinase erbB-3 [K05084; EC 2.7.10.1]
PDGFRB (125166177): platelet-derived growth factor receptor beta isoform X1 [K05089; EC 2.7.10.1]
FGFR3 (125159206): LOW QUALITY PROTEIN: fibroblast growth factor receptor 3 [K05094; EC 2.7.10.1]
MET (125160764): hepatocyte growth factor receptor isoform X1 [K05099; EC 2.7.10.1]
VEGFA (125165878): vascular endothelial growth factor A [K05448]
EFNA4 (125155391): ephrin-A4 isoform X1 [K05462]
EFNA3 (125155441): ephrin-A3 [K05462]
EFNA1 (125155630): ephrin-A1 isoform X1 [K05462]
EFNA2 (125159753): ephrin-A2 isoform X1 [K05462]
EFNA5 (125163246): ephrin-A5 isoform X1 [K05462]
ABCB1 (125159574): ATP-dependent translocase ABCB1 isoform X1 [K05658; EC 7.6.2.2]
ABCC1 (125154032): multidrug resistance-associated protein 1 isoform X1 [K05665; EC 7.6.2.3]
PAK4 (125152776): serine/threonine-protein kinase PAK 4 isoform X1 [K05734; EC 2.7.11.1]
RDX (125176808): radixin isoform X1 [K05762]
PLCG2 (125152537): 1-phosphatidylinositol 4,5-bisphosphate phosphodiesterase gamma-2 [K05859; EC 3.1.4.11]
CDC25B (125162015): M-phase inducer phosphatase 2 isoform X1 [K05866; EC 3.1.3.48]
CDC25C (125173403): M-phase inducer phosphatase 3 isoform X1 [K05867; EC 3.1.3.48]
HDAC2 (125165735): histone deacetylase 2 [K06067; EC 3.5.1.98]
HDAC1 (125172179): histone deacetylase 1 isoform X1 [K06067; EC 3.5.1.98]
TNC (125150097): tenascin isoform X1 [K06252]
TNN (125155175): tenascin-N isoform X1 [K06252]
TNR (125155460): tenascin-R [K06252]
TNXB (125166098): tenascin-X isoform X1 [K06252]
CD44 (125147105): CD44 antigen isoform X1 [K06256]
SHC1 (125155101): SHC-transforming protein 1 isoform X1 [K06279]
ITGA5 (125170000): integrin alpha-5 [K06484]
ITGB3 (125152049): integrin beta-3 [K06493]
ABL1 (125150238): tyrosine-protein kinase ABL1 isoform X1 [K06619; EC 2.7.10.2]
E2F3 (125166006): transcription factor E2F3 isoform X1 [K06620]
125150882: cyclin-dependent kinase inhibitor 2A-like [K06621]
CDKN1B (125170074): cyclin-dependent kinase inhibitor 1B [K06624]
CDKN1A (125166021): cyclin-dependent kinase inhibitor 1 [K06625]
CCNE1 (125153464): G1/S-specific cyclin-E1 [K06626]
CCNE2 (125156155): G1/S-specific cyclin-E2 [K06626]
MDM2 (125170075): E3 ubiquitin-protein ligase Mdm2 isoform X1 [K06643; EC 2.3.2.27]
CDC25A (125158956): M-phase inducer phosphatase 1 isoform X1 [K06645; EC 3.1.3.48]
IRS2 (125171008): insulin receptor substrate 2 [K07187]
MTOR (125172574): serine/threonine-protein kinase mTOR isoform X1 [K07203; EC 2.7.11.1]
RPTOR (125152176): regulatory-associated protein of mTOR isoform X1 [K07204]
IKBKB (125163712): inhibitor of nuclear factor kappa-B kinase subunit beta isoform X1 [K07209; EC 2.7.11.10]
125162246: cytochrome P450 1B1 [K07410; EC 1.14.14.1]
125162613: vitamin D3 24-hydroxylase [K07436; EC 1.14.15.16]
VIM (125170917): vimentin [K07606]
KRAS (125170295): GTPase KRas [K07827]
NRAS (125171937): GTPase NRas [K07828]
MMP16 (125156619): matrix metalloproteinase-16 (membrane-inserted) [K07996; EC 3.4.24.-]
EZR (125165336): ezrin isoform X1 [K08007]
DDIT4 (125147656): DNA damage-inducible transcript 4 protein [K08270]
ST14 (125177211): suppressor of tumorigenicity protein 14 [K08670; EC 3.4.21.109]
HMGA2 (125170516): high mobility group protein HMGI-C [K09283]
HOXD10 (125173825): homeobox protein Hox-D10 [K09295]
ZEB1 (125169652): zinc finger E-box-binding homeobox 1 isoform X1 [K09299]
E2F2 (125173475): transcription factor E2F2 isoform X1 [K09389]
MDM4 (125155213): protein Mdm4 [K10127]
SERPINB5 (125149684): serpin B5 [K10139]
CCNG1 (125173507): cyclin G1 [K10145]
TP63 (125175384): tumor protein 63 isoform X1 [K10149]
CCND2 (125169721): G1/S-specific cyclin-D2 [K10151]
TPM1 (125167569): tropomyosin alpha-1 chain isoform X1 [K10373]
UBE2I (125154323): SUMO-conjugating enzyme UBC9 [K10577]
BRCA1 (125158583): breast cancer type 1 susceptibility protein isoform X1 [K10605; EC 2.3.2.27]
HDAC5 (125158416): histone deacetylase 5 isoform X1 [K11406; EC 3.5.1.98]
HDAC4 (125158896): histone deacetylase 4 isoform X1 [K11406; EC 3.5.1.98]
SIRT1 (125147963): NAD-dependent protein deacetylase sirtuin-1 isoform X1 [K11411; EC 2.3.1.286]
EZH2 (125157254): histone-lysine N-methyltransferase EZH2 isoform X1 [K11430; EC 2.1.1.356]
BMI1 (125170329): polycomb complex protein BMI-1 isoform X1 [K11459]
DICER1 (125167827): endoribonuclease Dicer isoform X1 [K11592; EC 3.1.26.-]
PTGS2 (125155837): prostaglandin G/H synthase 2 [K11987; EC 1.14.99.1]
TRIM71 (125174396): tripartite motif-containing protein 71 [K12035; EC 2.3.2.27]
MARCKS (125165861): myristoylated alanine-rich C-kinase substrate [K12561]
HNRNPK (125150248): heterogeneous nuclear ribonucleoprotein K isoform X1 [K12886]
TGFB2 (125155525): transforming growth factor beta-2 proprotein isoform X1 [K13376]
SLC7A1 (125161761): high affinity cationic amino acid transporter 1 [K13863]
BAK1 (125166045): bcl-2 homologous antagonist/killer [K14021]
SLC45A3 (125155605): solute carrier family 45 member 3 [K15379]
IRS1 (125172805): insulin receptor substrate 1 [K16172]
BCL2L11 (125162403): bcl-2-like protein 11 isoform X1 [K16341]
THBS1 (125168227): thrombospondin-1 [K16857]
PDCD4 (125147465): programmed cell death protein 4 [K16865]
TIMP3 (125169737): metalloproteinase inhibitor 3 [K16866]
SPRY2 (125176784): protein sprouty homolog 2 [K17383]
PDGFB (125170976): platelet-derived growth factor subunit B isoform X1 [K17386]
KIF23 (125167534): kinesin-like protein KIF23 isoform X1 [K17387]
CDCA5 (125176095): sororin isoform X1 [K17390]
IGF2BP1 (125158563): insulin-like growth factor 2 mRNA-binding protein 1 isoform X1 [K17391]
DNMT3A (125161786): DNA (cytosine-5)-methyltransferase 3A isoform X1 [K17398; EC 2.1.1.37]
ZFPM2 (125156751): zinc finger protein ZFPM2 isoform X1 [K17442]
SHC4 (125168731): SHC-transforming protein 4 [K17449]
E2F1 (125162284): transcription factor E2F1 isoform X1 [K17454]
BMF (125168262): Bcl-2-modifying factor [K17460]
RECK (125150893): reversion-inducing-cysteine-rich protein with kazal motifs [K17461]
PRKCE (125162095): protein kinase C epsilon type isoform X1 [K18050; EC 2.7.11.13]
PRKCB (125154310): protein kinase C beta type isoform X1 [K19662; EC 2.7.11.13]
PRKCG (125153700): protein kinase C gamma type isoform X1 [K19663; EC 2.7.11.13]
NOTCH2 (125171962): neurogenic locus notch homolog protein 2 isoform X1 [K20994]
NOTCH3 (125157539): neurogenic locus notch homolog protein 3 isoform X1 [K20995]
NOTCH4 (125165840): neurogenic locus notch homolog protein 4 isoform X1 [K20996]
125165853: Notch 4 [K20996]
125166422: Notch 4 [K20996]
FSCN1 (125154735): fascin 1 [K23551]
ZEB2 (125173468): zinc finger E-box-binding homeobox 2 isoform X1 [K23560]
SOX4 (125165884): transcription factor SOX-4 isoform X1 [K23581]
FOXP1 (125161327): forkhead box protein P1 isoform X1 [K23582]
